Organism: Halobaculum saliterrae. Proteins placed by automatic annotation (unreviewed entries).

Sub-pathway: 5-amino-1-(5-phospho-D-ribosyl)imidazole from N(2)-formyl-N(1)-(5-phospho-D-ribosyl)glycinamide
Step 1 of 2: phosphoribosylformylglycinamidine synthase (EC 6.3.5.3). Genes: purL (GRX01_08810, A0A6B0SS01), purS (GRX01_00960, A0A6B0SUQ6)
  N(2)-formyl-N(1)-(5-phospho-beta-D-ribosyl)glycinamide + L-glutamine + ATP + H2O = 2-formamido-N(1)-(5-O-phospho-beta-D-ribosyl)acetamidine + L-glutamate + ADP + phosphate + H(+) [RHEA:17129]
Step 1 of 2: phosphoribosylformylglycinamidine synthase (EC 6.3.5.3); glutaminase (EC 3.5.1.2). Genes: purQ (GRX01_00955, A0A6B0STD4)
  N(2)-formyl-N(1)-(5-phospho-beta-D-ribosyl)glycinamide + L-glutamine + ATP + H2O = 2-formamido-N(1)-(5-O-phospho-beta-D-ribosyl)acetamidine + L-glutamate + ADP + phosphate + H(+) [RHEA:17129]
  L-glutamine + H2O = L-glutamate + NH4(+) [RHEA:15889]
Step 2 of 2: phosphoribosylformylglycinamidine cyclo-ligase (EC 6.3.3.1). Genes: purM (GRX01_13290, A0A6B0SUN6)
  2-formamido-N(1)-(5-O-phospho-beta-D-ribosyl)acetamidine + ATP = 5-amino-1-(5-phospho-beta-D-ribosyl)imidazole + ADP + phosphate + H(+) [RHEA:23032]

Sub-pathway: 5-amino-1-(5-phospho-D-ribosyl)imidazole-4-carboxylate from 5-amino-1-(5-phospho-D-ribosyl)imidazole (N5-CAIR route)
Step 1 of 2: 5-(carboxyamino)imidazole ribonucleotide synthase (EC 6.3.4.18). Genes: purK (GRX01_11695, A0A6B0SWT9)
  5-amino-1-(5-phospho-beta-D-ribosyl)imidazole + hydrogencarbonate + ATP = 5-carboxyamino-1-(5-phospho-D-ribosyl)imidazole + ADP + phosphate + 2 H(+) [RHEA:19317]
Step 2 of 2: 5-(carboxyamino)imidazole ribonucleotide mutase (EC 5.4.99.18). Genes: purE (GRX01_11700, A0A6B0STX5)
  5-carboxyamino-1-(5-phospho-D-ribosyl)imidazole + H(+) = 5-amino-1-(5-phospho-D-ribosyl)imidazole-4-carboxylate [RHEA:13193]

Sub-pathway: 5-amino-1-(5-phospho-D-ribosyl)imidazole-4-carboxamide from 5-amino-1-(5-phospho-D-ribosyl)imidazole-4-carboxylate
Step 1 of 2: phosphoribosylaminoimidazolesuccinocarboxamide synthase (EC 6.3.2.6). Genes: purC (GRX01_00970, A0A6B0SM29)
  5-amino-1-(5-phospho-D-ribosyl)imidazole-4-carboxylate + L-aspartate + ATP = (2S)-2-[5-amino-1-(5-phospho-beta-D-ribosyl)imidazole-4-carboxamido]succinate + ADP + phosphate + 2 H(+) [RHEA:22628]

Sub-pathway: IMP from 5-formamido-1-(5-phospho-D-ribosyl)imidazole-4-carboxamide
Step 1 of 1: IMP cyclohydrolase (EC 3.5.4.10). Genes: purO (GRX01_02780, A0A6B0SN32)
  IMP + H2O = 5-formamido-1-(5-phospho-D-ribosyl)imidazole-4-carboxamide [RHEA:18445]

Sub-pathway: N(1)-(5-phospho-D-ribosyl)glycinamide from 5-phospho-alpha-D-ribose 1-diphosphate
Step 1 of 2: amidophosphoribosyltransferase (EC 2.4.2.14). Genes: purF (GRX01_15725, A0A6B0T1V6)
  5-phospho-beta-D-ribosylamine + L-glutamate + diphosphate = 5-phospho-alpha-D-ribose 1-diphosphate + L-glutamine + H2O [RHEA:14905]
Step 2 of 2: phosphoribosylamine--glycine ligase (EC 6.3.4.13). Genes: purD (GRX01_06035, A0A6B0SPP9)
  5-phospho-beta-D-ribosylamine + glycine + ATP = N(1)-(5-phospho-beta-D-ribosyl)glycinamide + ADP + phosphate + H(+) [RHEA:17453]

Not placed at a step:
Other members. Genes: GRX01_00640 (A0A6B0SVA9), GRX01_12785 (A0A6B0T0G3), purH (GRX01_09130, A0A6B0T4S6)

Pathway: IMP biosynthesis via de novo pathway (purine metabolism) in Halobaculum saliterrae.
